Nucleotide metabolism > pyrimidines > de novo biosynthesis > dihydroorotase (PYR4)
Solanum lycopersicum, MapMan bin assignment (MapMan store resource 539)

Identifier: 6.2.1.3
Parent bin: Nucleotide metabolism > pyrimidines > de novo biosynthesis

Genes assigned to this bin (1):
- LOC101249602 (dihydroorotase, mitochondrial)
